TET1: predicted functional interactions
Reactome functional interaction network. Organism: Homo sapiens.

TET1 has a predicted functional interaction (classifier score) with DCAF1 (0.91), HDAC1 (0.91), KDM1A (0.94), MBD3 (0.89), PHF21A (0.89), RCOR1 (0.89), SIN3A (0.94), UHRF1 (0.94).